Valine, leucine and isoleucine biosynthesis - Opisthocomus hoazin (hoatzin)
KEGG pathway oha00290
Organism: Opisthocomus hoazin (hoatzin) (Eukaryotes > Animals > Birds > other Neoaves)
The steps and any description are KEGG's general ones. This genome's genes are matched to them by orthology.
Class: Metabolism > Amino acid metabolism

Reactions:
* 3-Methyl-2-oxobutanoic acid => L-Valine. L-Valine + 2-Oxoglutarate <=> 3-Methyl-2-oxobutanoic acid + L-Glutamate (R01214, EC 2.6.1.42). Catalysed by branched-chain amino acid aminotransferase: BCAT1 (104327201).
* (S)-3-Methyl-2-oxopentanoic acid => L-Isoleucine. L-Isoleucine + 2-Oxoglutarate <=> (S)-3-Methyl-2-oxopentanoic acid + L-Glutamate (R02199, EC 2.6.1.42). Catalysed by branched-chain amino acid aminotransferase: BCAT1.
* L-Threonine => 2-Oxobutanoate. L-Threonine <=> 2-Oxobutanoate + Ammonia (R00996, EC 4.3.1.19). Catalysed by threonine dehydratase: 104333638.
* L-Leucine <=> 4-Methyl-2-oxopentanoate. L-Leucine + 2-Oxoglutarate <=> 4-Methyl-2-oxopentanoate + L-Glutamate (R01090, EC 2.6.1.42). Catalysed by branched-chain amino acid aminotransferase: BCAT1.
